A KEGG organism pathway
Organism: Pseudomonas yamanorum (Prokaryotes > Bacteria > other Gammaproteobacteria > Pseudomonas)
The steps and any description are KEGG's general ones. This genome's genes are matched to them by orthology.

[Genes]
AK972_1333: Alpha-methylacyl-CoA racemase [K01796; EC 5.1.99.4]
AK972_1201: Long-chain-fatty-acid--CoA ligase [K01897; EC 6.2.1.3]
AK972_1202: Long-chain-fatty-acid--CoA ligase [K01897; EC 6.2.1.3]
AK972_1605: Long-chain-fatty-acid--CoA ligase [K01897; EC 6.2.1.3]
AK972_2357: Long-chain-fatty-acid--CoA ligase [K01897; EC 6.2.1.3]
AK972_2509: NADH pyrophosphatase [K03426; EC 3.6.1.22]
AK972_3644: Isocitrate dehydrogenase [NADP] [K00031; EC 1.1.1.42]
AK972_3645: Isocitrate dehydrogenase [NADP] [K00031; EC 1.1.1.42]
AK972_1904: Hydroxymethylglutaryl-CoA lyase [K01640; EC 4.1.3.4]
AK972_4559: Hydroxymethylglutaryl-CoA lyase [K01640; EC 4.1.3.4]
AK972_0427: Catalase [K03781; EC 1.11.1.6]
AK972_0587: Catalase [K03781; EC 1.11.1.6]
AK972_1894: Catalase [K03781; EC 1.11.1.6]
AK972_5860: Catalase [K03781; EC 1.11.1.6]
AK972_0723: Manganese superoxide dismutase [K04564; EC 1.15.1.1]
AK972_1177: Superoxide dismutase [K04564; EC 1.15.1.1]

Name of this pathway: Peroxisome - Pseudomonas yamanorum
KEGG pathway pym04146
Class: Cellular Processes > Transport and catabolism
